L-methionine biosynthesis via salvage pathway in Mucor saturninus

Class: Amino-acid biosynthesis. Proteins placed by automatic annotation (unreviewed entries).

Sub-pathway: S-methyl-5-thio-alpha-D-ribose 1-phosphate from S-methyl-5'-thioadenosine (phosphorylase route)
Step 1 of 1: S-methyl-5'-thioadenosine phosphorylase (EC 2.4.2.28). Genes: INT47_001520 (A0A8H7QSU7)
  S-methyl-5'-thioadenosine + phosphate = 5-(methylsulfanyl)-alpha-D-ribose 1-phosphate + adenine [RHEA:11852]

Sub-pathway: L-methionine from S-methyl-5-thio-alpha-D-ribose 1-phosphate
Step 1 of 6: S-methyl-5-thioribose-1-phosphate isomerase (EC 5.3.1.23). Genes: MRI1 (INT47_008679, A0A8H7VCK9)
  5-(methylsulfanyl)-alpha-D-ribose 1-phosphate = 5-(methylsulfanyl)-D-ribulose 1-phosphate [RHEA:19989]
Step 3 of 6: acireductone synthase (EC 3.1.3.77). Genes: UTR4 (INT47_009360, A0A8H7R4Y4)
  5-methylsulfanyl-2,3-dioxopentyl phosphate + H2O = 1,2-dihydroxy-5-(methylsulfanyl)pent-1-en-3-one + phosphate [RHEA:21700]
Step 5 of 6: acireductone dioxygenase (Ni(2+)-requiring) (EC 1.13.11.53); acireductone dioxygenase (Fe(2+)-requiring) (EC 1.13.11.54). Genes: ADI1 (INT47_008020, A0A8H7R6S6)
  1,2-dihydroxy-5-(methylsulfanyl)pent-1-en-3-one + O2 = 3-(methylsulfanyl)propanoate + CO + formate + 2 H(+) [RHEA:14161]
  1,2-dihydroxy-5-(methylsulfanyl)pent-1-en-3-one + O2 = 4-methylsulfanyl-2-oxobutanoate + formate + 2 H(+) [RHEA:24504]

Not placed at a step:
Other members. Genes: INT47_010378 (A0A8H7UZX3)
